Purine synthesis in Corynebacterium ulcerans BR AD22
Subsystem of AGORA2 Corynebacterium ulcerans BR AD22, a genome-scale metabolic model of Corynebacterium ulcerans BR AD22, version 2.01. It holds 12 reactions and 14 genes.

reaction | equation | compartment | EC | gene rule | PMID
ADSL1r: adenylsuccinate lyase | N6-(1,2-Dicarboxyethyl)-AMP ⇌ AMP + Fumarate | cytosol | 4.3.2.2 | (WP_013912253.1 or CULC22_RS09695) or (WP_013912253.1 or CULC22_RS09695) | -
ADSL2r: adenylosuccinate lyase | (S)-2-[5-Amino-1-(5-phospho-D-ribosyl)imidazole-4-carboxamido]succinate ⇌ 5-Amino-1-(5-Phospho-D-ribosyl)imidazole-4-carboxamide + Fumarate | cytosol | 4.3.2.2 | (CULC22_RS09695 or WP_013912253.1) or (CULC22_RS09695 or WP_013912253.1) | -
AICART: Phosphoribosylaminoimidazolecarboxamide Formyltransferase | 10-Formyltetrahydrofolate + 5-Amino-1-(5-Phospho-D-ribosyl)imidazole-4-carboxamide ⇌ 5-Formamido-1-(5-phospho-D-ribosyl)imidazole-4-carboxamide + 5,6,7,8-Tetrahydrofolate | cytosol | 2.1.2.3 | 945712.3.726_12.peg | -
IMPC: IMP Cyclohydrolase | H2O + IMP ⇌ 5-Formamido-1-(5-phospho-D-ribosyl)imidazole-4-carboxamide | cytosol | 2.1.2.3, 3.5.4.10 | 945712.3.726_12.peg | -
GLUPRT: Glutamine Phosphoribosyldiphosphate Amidotransferase | L-glutamine + H2O + 5-Phospho-alpha-D-ribose 1-diphosphate → L-glutamate + Diphosphate + 5-Phospho-beta-D-ribosylamine | cytosol | 2.4.2.14 | 945712.3.1972.peg | -
PRAGS: phosphoribosylglycinamide synthetase | ATP + Glycine + 5-Phospho-beta-D-ribosylamine → ADP + N1-(5-Phospho-D-ribosyl)glycinamide + H+ + phosphate | cytosol | 6.3.4.13 | 945712.3.1987.peg | -
GARFTi: phosphoribosylglycinamide formyltransferase, irreversible | 10-Formyltetrahydrofolate + N1-(5-Phospho-D-ribosyl)glycinamide → N2-Formyl-N1-(5-phospho-D-ribosyl)glycinamide + H+ + 5,6,7,8-Tetrahydrofolate | cytosol | 2.1.2.2 | 945712.3.725_3.peg | -
PRFGS: Phosphoribosylformylglycinamidine Synthase | ATP + N2-Formyl-N1-(5-phospho-D-ribosyl)glycinamide + L-glutamine + H2O → ADP + 2-(Formamido)-N1-(5-phospho-D-ribosyl)acetamidine + L-glutamate + H+ + phosphate | cytosol | 6.3.5.3 | 945712.3.1977_5.peg or 945712.3.1978_6.peg or 945712.3.1979_7.peg | -
PRAIS: phosphoribosylaminoimidazole synthase | ATP + 2-(Formamido)-N1-(5-phospho-D-ribosyl)acetamidine → ADP + 5-amino-1-(5-phospho-D-ribosyl)imidazole + 2 H+ + phosphate | cytosol | 6.3.3.1 | 945712.3.1971_8.peg | -
AIRC4: Phosphoribosylaminoimidazole carboxylase | 5-amino-1-(5-phospho-D-ribosyl)imidazole + ATP + Bicarbonate → 5-amino-1-(5-phospho-D-ribosyl)imidazole-4-carboxylate + ADP + H+ + phosphate | cytosol | 4.1.1.21 | 945712.3.567_9.peg or 945712.3.568_22.peg | -
PRASCSi: phosphoribosylaminoimidazolesuccinocarboxamide synthase | 5-amino-1-(5-phospho-D-ribosyl)imidazole-4-carboxylate + L-aspartate + ATP → (S)-2-[5-Amino-1-(5-phospho-D-ribosyl)imidazole-4-carboxamido]succinate + ADP + H+ + phosphate | cytosol | 6.3.2.6 | 945712.3.1983_10.peg | -
GART: GAR transformylase-T | ATP + Formate + N1-(5-Phospho-D-ribosyl)glycinamide → ADP + N2-Formyl-N1-(5-phospho-D-ribosyl)glycinamide + H+ + phosphate | cytosol | 2.1.2.- | CULC22_RS10490 | -